Organism: Colletotrichum asianum. Proteins placed by automatic annotation (unreviewed entries).

Sub-pathway: L-alpha-aminoadipate from 2-oxoglutarate
Step 1 of 5: homocitrate synthase (EC 2.3.3.14). Genes: GQ607_012560 (A0A8H3ZHN3)
  acetyl-CoA + 2-oxoglutarate + H2O = (2R)-homocitrate + CoA + H(+) [RHEA:12929]
Step 3 of 5: homoaconitate hydratase (EC 4.2.1.36). Genes: GQ607_003221 (A0A8H3WKF3)
  (2R,3S)-homoisocitrate = cis-homoaconitate + H2O [RHEA:15485]

Sub-pathway: L-lysine from L-alpha-aminoadipate (fungal route)
Step 1 of 3: L-2-aminoadipate reductase (EC 1.2.1.95); L-aminoadipate-semialdehyde dehydrogenase (EC 1.2.1.31). Genes: GQ607_011319 (A0A8H3W6L3)
  (S)-2-amino-6-oxohexanoate + AMP + diphosphate + NADP(+) = L-2-aminoadipate + NADPH + ATP + H(+) [RHEA:46936]
  (S)-2-amino-6-oxohexanoate + NADP(+) + H2O = L-2-aminoadipate + NADPH + 2 H(+) [RHEA:12304]
  (S)-2-amino-6-oxohexanoate + NAD(+) + H2O = L-2-aminoadipate + NADH + 2 H(+) [RHEA:12308]
Step 3 of 3: saccharopine dehydrogenase (NAD(+), L-lysine-forming) (EC 1.5.1.7). Genes: GQ607_010710 (A0A8H3ZJE6)
  L-saccharopine + NAD(+) + H2O = L-lysine + 2-oxoglutarate + NADH + H(+) [RHEA:12440]

Pathway: L-lysine biosynthesis via AAA pathway (amino-acid biosynthesis) in Colletotrichum asianum.
